EMBL GEMs Roseivivax atlanticus 22II s10s: Aromatic Compound degradation
Organism: Roseivivax atlanticus 22II s10s
6 reactions and 5 genes.
The model file names no subsystems; reactions are grouped by the subsystem or pathway that their identifiers have in BiGG, VMH, KEGG or MetaCyc, so a group may be only a fragment of its pathway.

1. Benzoate CoA ligase (BCOALIG), EC 6.2.1.25
   ATP + Coenzyme A + 4 H+ + Benzoate -> AMP + Diphosphate + Benzoyl-CoA  (cytosol)
   Genes: WP_043845441.1

2. Benzoylsuccinyl-CoA thiolase (BSCT)
   Coenzyme A + 4 H+ + O-Succinylbenzoyl-CoA <-> Succinyl-CoA + Benzoyl-CoA  (cytosol)

3. Succinyl:benzoate CoA transferase (SUCBZT1)
   4 H+ + Succinyl-CoA + Benzoate <-> Succinate + Benzoyl-CoA  (cytosol)
   Genes: WP_043846135.1

4. Succinyl:4-hydroxybenzoate CoA transferase (SUCBZT2)
   4-Hydroxybenzoate + Succinyl-CoA <-> Succinate + 4 hydroxybenoyl CoA  (cytosol)
   Genes: WP_043846135.1

5. 4-hydroxybenzoylCoA reducatse (4HBZR)
   6 H+ + 4 hydroxybenoyl CoA + Ferredoxin (reduced form 4:2) -> H2O + Benzoyl-CoA + Ferredoxin (oxidized form 4:2)  (cytosol)
   Genes: WP_043841298.1 and WP_043841299.1 and WP_043843849.1

6. 4-hydroxybenzoate--coenzyme A ligase (BCOALIG2), EC 6.2.1.27
   4-Hydroxybenzoate + ATP + Coenzyme A -> AMP + Diphosphate + 4 hydroxybenoyl CoA  (cytosol)
   Genes: WP_043845441.1